EMBL GEMs Ehrlichia canis str Jake: Oxidative Phosphorylation
Organism: Ehrlichia canis str Jake
5 reactions and 8 genes.
The model file names no subsystems; reactions are grouped by the subsystem or pathway that their identifiers have in BiGG, VMH, KEGG or MetaCyc, so a group may be only a fragment of its pathway.

- 2-Demethylmenaquinol 8 [cytosol] + Dimethyl sulfoxide [extracellular space] => 2-Demethylmenaquinone 8 [cytosol] + Dimethyl sulfide [extracellular space] + H2O [extracellular space]. Dimethyl sulfoxide reductase (Demethylmenaquinol 8), no gene assigned.
- H+ + Nicotinamide adenine dinucleotide phosphate - reduced + Ubiquinone-8 => Nicotinamide adenine dinucleotide phosphate + Ubiquinol-8 in the cytosol. NADPH Quinone Reductase (Ubiquinone-8), encoded by WP_011304741.1.
- H+ + Nicotinamide adenine dinucleotide phosphate - reduced + Oxidized thioredoxin => Nicotinamide adenine dinucleotide phosphate + Reduced thioredoxin in the cytosol. Thioredoxin reductase (NADPH) (EC 1.8.1.9), encoded by WP_011304452.1 or WP_011304512.1 or WP_044262205.1 or (WP_011304452.1 and WP_044262205.1).
- 0.5 O2 + 2 Ferrocytochrome c C42H53FeN8O6S2 => H2O + 2 Ferricytochrome c in the cytosol. CYO1b, encoded by WP_011304138.1 and WP_011304918.1 and WP_011304956.1 and WP_044262060.1.
- 2 H+ [cytosol] + Ubiquinol-8 [cytosol] + 2 Ferricytochrome c [cytosol] => Ubiquinone-8 [cytosol] + 2 H+ [periplasm] + 2 Ferrocytochrome c C42H53FeN8O6S2 [cytosol]. CYO1 KT, no gene assigned.

Genes: WP_011304138.1, WP_011304918.1, WP_011304956.1, WP_044262060.1, WP_011304741.1, WP_011304452.1, WP_011304512.1, WP_044262205.1